Pentose phosphate pathway in Eutrema salsugineum

Class: Carbohydrate degradation. Proteins placed by automatic annotation (unreviewed entries).

Sub-pathway: D-ribose 5-phosphate from D-ribulose 5-phosphate (non-oxidative stage)
Step 1 of 1: ribose-5-phosphate isomerase (EC 5.3.1.6). Genes: EUTSA_v10019520mg (V4JS58), EUTSA_v10004764mg (V4K447), EUTSA_v10000979mg (V4KNS3), EUTSA_v10000998mg (V4KPX4), EUTSA_v10021298mg (V4NSG2)
  aldehydo-D-ribose 5-phosphate = D-ribulose 5-phosphate [RHEA:14657]

Sub-pathway: D-glyceraldehyde 3-phosphate and beta-D-fructose 6-phosphate from D-ribose 5-phosphate and D-xylulose 5-phosphate (non-oxidative stage)
Step 2 of 3: transaldolase (EC 2.2.1.2). Genes: EUTSA_v10013572mg (V4N6Q3)
  D-sedoheptulose 7-phosphate + D-glyceraldehyde 3-phosphate = D-erythrose 4-phosphate + beta-D-fructose 6-phosphate [RHEA:17053]

Sub-pathway: D-ribulose 5-phosphate from D-glucose 6-phosphate (oxidative stage)
Step 1 of 3: glucose-6-phosphate dehydrogenase (NADP(+)) (EC 1.1.1.49); glucose-6-phosphate dehydrogenase [NAD(P)(+)] (EC 1.1.1.363). Genes: EUTSA_v10007147mg (V4K924), EUTSA_v10004014mg (V4KN86), EUTSA_v10003851mg (V4KT61), EUTSA_v10007053mg (V4L822), EUTSA_v10027727mg (V4L8Z1), EUTSA_v10013032mg (V4LFQ5)
  D-glucose 6-phosphate + NADP(+) = 6-phospho-D-glucono-1,5-lactone + NADPH + H(+) [RHEA:15841]
Step 2 of 3: 6-phosphogluconolactonase (EC 3.1.1.31). Genes: EUTSA_v10004809mg (V4KLA5), EUTSA_v10004579mg (V4KX86), EUTSA_v10003261mg (V4LLW7), EUTSA_v10008475mg (V4MU60), EUTSA_v10010648mg (V4NHF4)
  6-phospho-D-glucono-1,5-lactone + H2O = 6-phospho-D-gluconate + H(+) [RHEA:12556]
Step 3 of 3: phosphogluconate dehydrogenase (NADP(+)-dependent, decarboxylating) (EC 1.1.1.44). Genes: EUTSA_v10023511mg (V4JUA1), EUTSA_v10023427mg (V4KGI3), EUTSA_v10020604mg (V4LH64)
  6-phospho-D-gluconate + NADP(+) = D-ribulose 5-phosphate + CO2 + NADPH [RHEA:10116]

Not placed at a step:
Other members. Genes: EUTSA_v10007790mg (V4KD16)
